Organism: Pseudomonas nicosulfuronedens. Proteins placed by automatic annotation (unreviewed entries).

Member: dTDP-4-dehydrorhamnose reductase (EC 1.1.1.133). Genes: rfbD (FAS41_16930, A0A5R9R170), FAS41_02350 (A0A5R9RS34)
  dTDP-beta-L-rhamnose + NADP(+) = dTDP-4-dehydro-beta-L-rhamnose + NADPH + H(+) [RHEA:21796]

Pathway: LPS O-antigen biosynthesis (bacterial outer membrane biogenesis) in Pseudomonas nicosulfuronedens.
